MapMan bin: Vesicle trafficking > post-Golgi trafficking > vesicle tethering > HOPS/CORVET tethering complexes > CORVET-specific component VPS8
Species: Beta vulgaris
Database: MapMan bin assignment (PLAZA 5.0)
Identifier: 22.3.4.9.8
Parent bin: Vesicle trafficking > post-Golgi trafficking > vesicle tethering > HOPS/CORVET tethering complexes

Genes assigned to this bin (1):
- EL10Ac1g00187
